Phosphatidylcholine biosynthesis in Zonotrichia albicollis

Class: Phospholipid metabolism. Proteins placed by automatic annotation (unreviewed entries).

Sub-pathway: phosphatidylcholine from phosphocholine
Step 1 of 2: choline-phosphate cytidylyltransferase (EC 2.7.7.15). Genes: PCYT1A (A0A8D2ME64), PCYT1B (A0A8D2NMC7)
  phosphocholine + CTP + H(+) = CDP-choline + diphosphate [RHEA:18997]

Not placed at a step:
Member: phosphatidylethanolamine N-methyltransferase (EC 2.1.1.17); phosphatidyl-N-methylethanolamine N-methyltransferase (EC 2.1.1.71). Genes: PEMT (A0A8D2MMS3)
  a 1,2-diacyl-sn-glycero-3-phosphoethanolamine + S-adenosyl-L-methionine = a 1,2-diacyl-sn-glycero-3-phospho-N-methylethanolamine + S-adenosyl-L-homocysteine + H(+) [RHEA:11164]
  a 1,2-diacyl-sn-glycero-3-phospho-N,N-dimethylethanolamine + S-adenosyl-L-methionine = a 1,2-diacyl-sn-glycero-3-phosphocholine + S-adenosyl-L-homocysteine + H(+) [RHEA:32739]
  a 1,2-diacyl-sn-glycero-3-phospho-N-methylethanolamine + S-adenosyl-L-methionine = a 1,2-diacyl-sn-glycero-3-phospho-N,N-dimethylethanolamine + S-adenosyl-L-homocysteine + H(+) [RHEA:32735]
  1,2-di-(9Z,12Z,15Z-octadecatrienoyl)-sn-glycero-3-phospho-N-methylethanolamine + S-adenosyl-L-methionine = 1,2-di-(9Z,12Z,15Z-octadecatrienoyl)-sn-glycero-3-phospho-N,N-dimethylethanolamine + S-adenosyl-L-homocysteine + H(+) [RHEA:70755]
  1,2-di-(9Z,12Z,15Z-octadecatrienoyl)-sn-glycero-3-phosphoethanolamine + S-adenosyl-L-methionine = 1,2-di-(9Z,12Z,15Z-octadecatrienoyl)-sn-glycero-3-phospho-N-methylethanolamine + S-adenosyl-L-homocysteine + H(+) [RHEA:70751]
  1,2-di-(9Z,12Z-octadecadienoyl)-sn-glycero-3-phospho-N,N-dimethylethanolamine + S-adenosyl-L-methionine = 1,2-di-(9Z,12Z-octadecadienoyl)-sn-glycero-3-phosphocholine + S-adenosyl-L-homocysteine + H(+) [RHEA:70747]
  1,2-di-(9Z,12Z-octadecadienoyl)-sn-glycero-3-phospho-N-methylethanolamine + S-adenosyl-L-methionine = 1,2-di-(9Z,12Z-octadecadienoyl)-sn-glycero-3-phospho-N,N-dimethylethanolamine + S-adenosyl-L-homocysteine + H(+) [RHEA:70743]
  1,2-di-(9Z,12Z,15Z-octadecatrienoyl)-sn-glycero-3-phospho-N,N-dimethylethanolamine + S-adenosyl-L-methionine = 1,2-di-(9Z,12Z,15Z-octadecatrienoyl)-sn-glycero-3-phosphocholine + S-adenosyl-L-homocysteine + H(+) [RHEA:70759]
  1,2-di-(9Z,12Z-octadecadienoyl)-sn-glycero-3-phosphoethanolamine + S-adenosyl-L-methionine = 1,2-di-(9Z,12Z-octadecadienoyl)-sn-glycero-3-phospho-N-methylethanolamine + S-adenosyl-L-homocysteine + H(+) [RHEA:70739]
  1,2-di-(9Z-octadecenoyl)-sn-glycero-3-phospho-N,N-dimethylethanolamine + S-adenosyl-L-methionine = 1,2-di-(9Z-octadecenoyl)-sn-glycero-3-phosphocholine + S-adenosyl-L-homocysteine + H(+) [RHEA:70623]
  1,2-di-(9Z-octadecenoyl)-sn-glycero-3-phospho-N-methylethanolamine + S-adenosyl-L-methionine = 1,2-di-(9Z-octadecenoyl)-sn-glycero-3-phospho-N,N-dimethylethanolamine + S-adenosyl-L-homocysteine + H(+) [RHEA:46112]
  1-hexadecanoyl-2-(4Z,7Z,10Z,13Z,16Z,19Z-docosahexaenoyl)-sn-glycero-3-phospho-N-methylethanolamine + S-adenosyl-L-methionine = 1-hexadecanoyl-2-(4Z,7Z,10Z,13Z,16Z,19Z-docosahexaenoyl)-sn-glycero-3-phospho-N,N-dimethylethanolamine + S-adenosyl-L-homocysteine + H(+) [RHEA:70767]
  1,2-di-(9Z-octadecenoyl)-sn-glycero-3-phosphoethanolamine + S-adenosyl-L-methionine = 1,2-di-(9Z-octadecenoyl)-sn-glycero-3-phospho-N-methylethanolamine + S-adenosyl-L-homocysteine + H(+) [RHEA:70619]
  1-hexadecanoyl-2-(4Z,7Z,10Z,13Z,16Z,19Z-docosahexaenoyl)-sn-glycero-3-phospho-N,N-dimethylethanolamine + S-adenosyl-L-methionine = 1-hexadecanoyl-2-(4Z,7Z,10Z,13Z,16Z,19Z-docosahexaenoyl)-sn-glycero-3-phosphocholine + S-adenosyl-L-homocysteine + H(+) [RHEA:70771]
  1-hexadecanoyl-2-(4Z,7Z,10Z,13Z,16Z,19Z-docosahexaenoyl)-sn-glycero-3-phosphoethanolamine + S-adenosyl-L-methionine = 1-hexadecanoyl-2-(4Z,7Z,10Z,13Z,16Z,19Z-docosahexaenoyl)-sn-glycero-3-phospho-N-methylethanolamine + S-adenosyl-L-homocysteine + H(+) [RHEA:70763]
